Organism: Oryza punctata
Source: PlantRegMap (part 4 of 6)
Method: promoter scan with the factor's binding motif, no further support

Genes with the motif in their promoter, continued:
OPUNC12G12700, OPUNC01G35460, OPUNC05G02870, OPUNC01G22430, OPUNC06G25110, OPUNC06G19420, OPUNC10G01800, OPUNC11G16290, OPUNC10G07870, OPUNC11G05070, OPUNC04G01080, OPUNC04G06880, OPUNC01G43000, OPUNC11G13430, OPUNC04G06580, OPUNC04G20840, OPUNC05G05070, OPUNC05G07950, OPUNC04G11870, OPUNC05G25280, OPUNC03G35790, OPUNC09G03500, OPUNC03G01600, OPUNC01G26960, OPUNC06G12650,
OPUNC11G09590, OPUNC04G00140, OPUNC04G25500, OPUNC08G08680, OPUNC03G07630, OPUNC08G00110, OPUNC01G42840, OPUNC08G20660, OPUNC05G17900, OPUNC01G35360, OPUNC02G10380, OPUNC01G15150, OPUNC10G04430, OPUNC09G01790, OPUNC07G25500, OPUNC02G21650, OPUNC03G38030, OPUNC03G20240, OPUNC01G34440, OPUNC09G15540, OPUNC08G08760, EPlOPUG00000004965, OPUNC01G31520, OPUNC03G09600, OPUNC08G04390,
OPUNC07G03180, OPUNC07G19530, OPUNC06G20040, OPUNC01G20770, OPUNC06G12950, OPUNC07G15060, OPUNC11G10780, OPUNC09G09990, OPUNC09G09040, OPUNC10G00400, OPUNC06G24430, EPlOPUG00000002737, OPUNC06G04690, OPUNC01G07930, OPUNC06G17130, OPUNC01G35280, OPUNC02G02240, EPlOPUG00000002130, OPUNC02G03740, OPUNC05G00290, OPUNC05G13660, OPUNC02G19810, OPUNC08G16860, OPUNC12G10100, OPUNC09G00520,
OPUNC03G15040, OPUNC08G14820, OPUNC12G10250, OPUNC08G21400, OPUNC06G10620, OPUNC04G01460, OPUNC07G08720, OPUNC01G37700, OPUNC03G26390, OPUNC04G05510, OPUNC07G01520, OPUNC06G10370, OPUNC12G15570, OPUNC01G25960, OPUNC02G19980, OPUNC01G44090, OPUNC09G05580, OPUNC04G20880, OPUNC01G05790, OPUNC06G06890, OPUNC01G28730, OPUNC08G03690, OPUNC12G06940, OPUNC09G02150, OPUNC04G14670,
OPUNC11G10280, OPUNC05G05170, OPUNC07G23720, OPUNC01G09340, OPUNC06G22080, OPUNC09G17680, OPUNC07G23020, OPUNC07G24850, OPUNC08G10590, OPUNC09G16050, OPUNC03G01590, OPUNC03G17280, OPUNC02G25890, OPUNC07G25650, OPUNC07G14040, OPUNC05G20510, OPUNC04G20320, OPUNC01G32660, OPUNC02G30400, OPUNC10G13800, OPUNC01G40800, OPUNC03G24810, EPlOPUG00000000359, OPUNC12G06720, OPUNC08G08160,
OPUNC05G00090, OPUNC12G03380, OPUNC06G06680, OPUNC02G21380, OPUNC03G36210, OPUNC04G09690, OPUNC09G13310, OPUNC08G04550, OPUNC04G12630, OPUNC05G00420, OPUNC10G11680, OPUNC04G19600, OPUNC06G09760, OPUNC10G17050, OPUNC07G17530, OPUNC01G06890, OPUNC05G03740, OPUNC06G14470, OPUNC09G08930, OPUNC05G18100, OPUNC10G03610, OPUNC04G02240, OPUNC01G00730, OPUNC09G02690, OPUNC09G07760,
OPUNC03G23810, OPUNC08G07260, OPUNC01G14460, OPUNC05G23370, OPUNC08G02650, OPUNC12G13000, OPUNC04G18860, OPUNC03G06590, OPUNC07G21690, OPUNC08G20310, OPUNC07G06790, OPUNC02G05800, OPUNC07G25890, OPUNC01G08130, OPUNC07G19870, OPUNC04G08820, OPUNC11G13400, OPUNC10G01440, OPUNC01G10270, OPUNC03G32680, OPUNC03G17460, OPUNC03G34780, OPUNC03G26990, OPUNC09G05450, OPUNC12G17040,
OPUNC06G10540, OPUNC05G24500, OPUNC02G00960, EPlOPUG00000002933, OPUNC02G11580, OPUNC09G08480, OPUNC03G11830, OPUNC10G08810, OPUNC05G16840, OPUNC05G14430, OPUNC01G26940, OPUNC05G11670, EPlOPUG00000003581, OPUNC12G02220, OPUNC01G43740, OPUNC07G19940, OPUNC09G07510, OPUNC04G07620, OPUNC01G29820, OPUNC05G18190, OPUNC09G13570, OPUNC02G11180, OPUNC06G18110, OPUNC06G07710, OPUNC04G18250,
OPUNC05G06650, EPlOPUG00000004763, OPUNC12G11140, OPUNC10G14450, OPUNC03G27380, OPUNC06G17160, OPUNC10G10090, OPUNC05G05500, OPUNC01G13610, OPUNC07G16050, OPUNC03G31180, OPUNC12G04590, OPUNC05G11870, OPUNC08G08000, OPUNC01G07080, OPUNC07G13830, OPUNC11G14130, OPUNC02G09740, OPUNC03G01370, OPUNC01G00100, OPUNC07G09880, OPUNC01G18070, OPUNC06G11460, OPUNC07G25070, OPUNC02G11640,
OPUNC05G05030, OPUNC09G07120, OPUNC03G18520, OPUNC01G18080, OPUNC07G14620, OPUNC07G24470, OPUNC08G13670, OPUNC08G05930, OPUNC12G13420, EPlOPUG00000000428, OPUNC07G01550, OPUNC10G13760, OPUNC01G10700, OPUNC02G12650, MED20, OPUNC06G05640, OPUNC05G07220, OPUNC07G15560, OPUNC02G15970, OPUNC01G09800, OPUNC12G02770, OPUNC02G01470, OPUNC06G19500, OPUNC04G11090, OPUNC04G18050,
OPUNC11G05940, OPUNC07G04720, OPUNC04G14710, OPUNC10G08930, OPUNC08G14450, OPUNC10G09790, OPUNC09G11970, OPUNC09G02030, OPUNC02G22080, OPUNC08G19740, OPUNC02G35590, OPUNC03G07270, OPUNC03G03200, OPUNC08G09990, OPUNC05G11150, OPUNC03G22400, OPUNC01G20110, OPUNC01G36710, OPUNC02G18570, OPUNC11G15890, OPUNC01G11010, OPUNC01G27970, OPUNC09G02530, OPUNC03G16100, OPUNC01G17680,
OPUNC09G17110, OPUNC04G15450, OPUNC09G09470, OPUNC08G20490, OPUNC03G21320, OPUNC02G02000, OPUNC05G11640, OPUNC01G19400, OPUNC03G17710, OPUNC05G04180, EPlOPUG00000003054, OPUNC09G13450, OPUNC07G22590, OPUNC11G06760, OPUNC11G14000, OPUNC05G04710, OPUNC04G03930, OPUNC10G07270, OPUNC08G05970, OPUNC03G22620, OPUNC09G13680, OPUNC09G13580, EPlOPUG00000001859, OPUNC10G06460, OPUNC07G13720,
OPUNC07G21370, OPUNC03G20110, OPUNC09G07380, OPUNC07G20800, OPUNC11G14160, OPUNC02G02060, EPlOPUG00000003941, OPUNC12G11150, OPUNC02G03250, OPUNC07G07940, OPUNC02G19990, OPUNC02G21140, OPUNC09G18600, OPUNC01G26190, OPUNC03G29980, OPUNC05G00900, OPUNC01G31380, OPUNC03G37440, OPUNC01G01840, OPUNC01G16990, OPUNC09G16630, OPUNC01G37070, OPUNC05G12620, OPUNC02G05510, OPUNC07G13310,
OPUNC03G21770, OPUNC06G02300, OPUNC08G09360, OPUNC07G16990, OPUNC12G09910, OPUNC02G27910, OPUNC03G03650, OPUNC06G14030, OPUNC03G22000, OPUNC10G06910, OPUNC01G00550, OPUNC04G26430, OPUNC03G04880, OPUNC01G43250, OPUNC11G02980, OPUNC06G16360, OPUNC10G02320, OPUNC06G19920, EPlOPUG00000002820, OPUNC06G19040, OPUNC07G21420, OPUNC11G12840, OPUNC02G31020, OPUNC10G09780, OPUNC01G00980,
OPUNC07G12920, OPUNC11G05890, OPUNC05G19390, OPUNC01G24120, OPUNC11G15530, OPUNC03G24200, OPUNC04G27940, OPUNC02G26710, OPUNC08G20980, OPUNC01G11680, OPUNC07G03890, OPUNC01G10200, OPUNC03G32800, OPUNC02G12330, OPUNC11G12440, OPUNC06G17010, OPUNC01G35660, OPUNC06G16500, OPUNC04G07640, OPUNC02G27600, OPUNC11G17100, OPUNC03G37060, OPUNC06G21540, OPUNC03G27240, OPUNC09G15800,
OPUNC05G00170, OPUNC07G21280, OPUNC08G06670, OPUNC05G02580, OPUNC01G31220, OPUNC04G14130, OPUNC12G16320, OPUNC05G12450, OPUNC11G00780, OPUNC03G17010, OPUNC05G05300, OPUNC12G18380, OPUNC01G44590, OPUNC03G07730, OPUNC04G03650, OPUNC08G18290, EPlOPUG00000003375, OPUNC12G16630, OPUNC07G13300, OPUNC01G14170, OPUNC08G07550, OPUNC06G11630, OPUNC03G03950, OPUNC02G12560, OPUNC11G14510,
OPUNC06G05870, OPUNC04G18420, OPUNC02G05200, OPUNC09G13190, OPUNC08G11290, OPUNC11G04530, OPUNC03G09000, OPUNC04G05320, OPUNC01G19760, OPUNC07G16080, OPUNC02G28000, OPUNC10G12000, OPUNC06G11660, OPUNC03G24470, OPUNC08G19330, OPUNC11G18260, OPUNC10G07710, OPUNC10G05420, OPUNC04G16340, OPUNC12G03220, OPUNC04G24620, OPUNC03G34020, OPUNC05G00620, OPUNC03G30820, OPUNC06G07170,
OPUNC03G05650, OPUNC08G08620, OPUNC05G19940, OPUNC07G14860, OPUNC08G20920, OPUNC01G35140, OPUNC02G30880, OPUNC07G04620, OPUNC03G24580, OPUNC01G44500, OPUNC02G05020, OPUNC03G03010, OPUNC01G26200, OPUNC07G19270, OPUNC12G03660, OPUNC02G35300, OPUNC02G00980, OPUNC09G16540, OPUNC09G08660, OPUNC05G00760, OPUNC09G13460, OPUNC02G30430, OPUNC01G17490, OPUNC09G06750, OPUNC06G24470,
OPUNC12G14900, OPUNC08G03760, OPUNC02G34850, OPUNC01G16670, OPUNC01G39230, EPlOPUG00000002468, OPUNC04G03880, OPUNC06G03820, OPUNC01G04490, OPUNC12G01460, OPUNC11G10610, OPUNC01G42330, OPUNC01G40400, OPUNC06G11610, OPUNC06G22240, OPUNC03G20310, OPUNC07G25310, OPUNC01G42210, EPlOPUG00000002729, OPUNC02G15830, OPUNC10G06680, OPUNC09G17560, OPUNC06G19160, OPUNC05G13440, OPUNC03G35000,
OPUNC03G13480, OPUNC07G11160, OPUNC01G07890, OPUNC03G26960, OPUNC06G08770, OPUNC12G14000, OPUNC11G15300, OPUNC03G01650, OPUNC02G19390, OPUNC01G35220, OPUNC04G27730, OPUNC01G26370, OPUNC04G12230, OPUNC01G05890, OPUNC11G06620, OPUNC10G14820, OPUNC03G14660, OPUNC09G09150, OPUNC12G16530, EPlOPUG00000000597, OPUNC09G13800, OPUNC09G09700, OPUNC11G13080, OPUNC03G25860, OPUNC03G02390,
OPUNC03G28770, OPUNC02G31700, OPUNC03G27910, OPUNC09G02760, OPUNC09G17730, OPUNC10G10740, OPUNC03G37660, OPUNC04G27090, OPUNC10G11280, OPUNC08G09400, OPUNC03G05440, OPUNC02G24520, OPUNC08G11760, OPUNC06G21660, OPUNC05G24160, OPUNC02G09900, OPUNC05G22350, OPUNC11G09020, OPUNC12G06820, OPUNC12G02040, OPUNC06G12550, OPUNC04G25730, OPUNC02G26190, OPUNC02G03150, OPUNC03G26240,
OPUNC01G25190, OPUNC02G27920, OPUNC03G10820, EPlOPUG00000002659, OPUNC08G18340, OPUNC09G05380, OPUNC03G19570, OPUNC01G17530, OPUNC01G05530, OPUNC05G10810, OPUNC01G15460, OPUNC04G13850, OPUNC07G16040, OPUNC12G13740, EPlOPUG00000000255, OPUNC11G08060, OPUNC12G13160, OPUNC04G13800, OPUNC01G02090, OPUNC08G13000, OPUNC03G35540, OPUNC05G00490, OPUNC11G17920, OPUNC10G00570, OPUNC09G00010,
EPlOPUG00000000763, EPlOPUG00000004028, OPUNC10G03350, OPUNC03G33940, OPUNC03G04050, OPUNC06G02030, OPUNC06G18190, OPUNC03G32460, OPUNC09G16510, OPUNC05G24270, OPUNC06G25480, OPUNC01G05030, OPUNC02G23480, OPUNC04G25070, OPUNC06G20050, OPUNC11G18850, OPUNC06G17140, OPUNC03G01720, OPUNC11G05760, OPUNC03G04750, OPUNC05G09170, OPUNC01G20100, OPUNC12G09310, OPUNC05G16340, OPUNC09G11650,
OPUNC02G19610, OPUNC01G05380, EPlOPUG00000000377, OPUNC11G18530, OPUNC11G09400, OPUNC07G13710, OPUNC02G18310, OPUNC08G21920, OPUNC01G04140, OPUNC02G09710, OPUNC04G05830, OPUNC05G25400, OPUNC09G04350, OPUNC02G35420, OPUNC05G03550, OPUNC08G12290, OPUNC02G30390, OPUNC10G07170, OPUNC04G22460, OPUNC04G01680, OPUNC01G40000, OPUNC09G17950, OPUNC03G16420, OPUNC07G05340, OPUNC07G24220,
OPUNC01G36090, OPUNC05G22250, OPUNC05G20410, OPUNC06G08980, OPUNC02G01950, OPUNC01G05920, OPUNC12G17950, OPUNC12G10360, OPUNC02G07810, OPUNC04G12550, OPUNC06G07540, OPUNC04G09680, OPUNC02G04880, OPUNC04G06950, OPUNC09G14590, OPUNC09G06590, OPUNC07G21950, OPUNC11G02650, OPUNC03G28510, OPUNC09G11710, OPUNC10G01920, OPUNC03G07500, OPUNC02G13780, OPUNC03G38230, OPUNC01G30030,
OPUNC06G09770, OPUNC03G35590, OPUNC01G36440, OPUNC05G06380, OPUNC08G12850, OPUNC02G11300, OPUNC02G25030, OPUNC02G28360, OPUNC12G13590, OPUNC05G21840, OPUNC12G11470, OPUNC07G18270, EPlOPUG00000000306, EPlOPUG00000002985, OPUNC07G22980, OPUNC11G15450, OPUNC08G20110, OPUNC10G17700, OPUNC01G17770, OPUNC01G20040, OPUNC05G13740, OPUNC03G10390, OPUNC01G38260, OPUNC03G05250, OPUNC04G17870,
OPUNC01G44830, OPUNC08G04670, OPUNC08G18060, OPUNC02G21470, OPUNC09G03740, OPUNC12G13430, OPUNC03G33510, OPUNC10G14300, OPUNC01G34310, OPUNC12G15910, OPUNC05G21860, OPUNC12G04050, OPUNC10G16490, OPUNC12G12800, OPUNC06G13940, OPUNC01G38350, OPUNC10G17670, OPUNC09G08800, OPUNC05G12990, OPUNC04G05430, OPUNC11G05200, OPUNC04G05220, OPUNC09G03380, OPUNC08G00060, OPUNC01G01550,
OPUNC10G17940, OPUNC02G33630, OPUNC02G20620, EPlOPUG00000001070, OPUNC01G11220, OPUNC05G15680, OPUNC07G24520, OPUNC09G04740, OPUNC02G23310, OPUNC02G08410, OPUNC08G04040, OPUNC06G16250, OPUNC02G05770, OPUNC08G00900, OPUNC09G17900, OPUNC03G16660, OPUNC07G25670, OPUNC03G33710, OPUNC06G16720, MENG, OPUNC03G35360, OPUNC02G00470, OPUNC05G04780, OPUNC03G08380, OPUNC02G30140,
OPUNC05G24170, OPUNC02G06800, OPUNC09G17820, OPUNC03G09210, OPUNC07G03990, OPUNC04G26820, OPUNC04G21120, OPUNC04G21550, EPlOPUG00000000206, OPUNC01G21190, OPUNC06G22100, OPUNC02G05270, OPUNC11G13580, OPUNC08G09510, EPlOPUG00000000350, OPUNC01G40210, OPUNC03G26420, OPUNC02G27520, OPUNC12G02050, OPUNC08G16130, OPUNC02G12600, OPUNC11G05720, OPUNC01G42300, OPUNC02G06120, OPUNC05G22070,
OPUNC01G24580, OPUNC02G04200, OPUNC02G11320, OPUNC08G15280, OPUNC05G04940, OPUNC03G01340, OPUNC11G07440, OPUNC10G12060, OPUNC05G15760, OPUNC02G32510, OPUNC01G43690, OPUNC01G27400, OPUNC01G21550, OPUNC06G09020, OPUNC03G19350, OPUNC08G11130, OPUNC03G28370, OPUNC01G20210, OPUNC10G06890, OPUNC01G40190, OPUNC03G31510, OPUNC12G06110, OPUNC10G11740, OPUNC12G04290, OPUNC02G29920,
OPUNC12G03370, OPUNC12G03110, OPUNC04G22080, OPUNC02G13140, OPUNC01G08920, OPUNC05G16850, OPUNC05G00320, OPUNC07G01650, OPUNC08G18320, OPUNC07G11830, OPUNC12G16550, OPUNC03G26400, OPUNC04G15550, OPUNC12G15180, OPUNC02G32830, OPUNC06G22580, OPUNC06G03360, OPUNC12G10630, OPUNC03G32860, OPUNC12G13150, OPUNC11G04170, OPUNC01G28560, OPUNC04G21760, OPUNC12G17980, OPUNC04G05030,
OPUNC08G19190, OPUNC12G13700, OPUNC06G03450, OPUNC04G04040, OPUNC07G17920, OPUNC05G23220, OPUNC11G16710, OPUNC05G09840, OPUNC12G03280, OPUNC01G36940, OPUNC12G15710, EPlOPUG00000000993, OPUNC11G17290, OPUNC01G35810, OPUNC11G19850, OPUNC11G07170, OPUNC07G14820, OPUNC03G11000, OPUNC01G12250, OPUNC04G24270, OPUNC03G18240, OPUNC04G13700, EPlOPUG00000001315, OPUNC12G05640, OPUNC04G17950,
EPlOPUG00000002111, OPUNC03G27400, OPUNC01G22720, OPUNC02G27760, OPUNC02G30410, OPUNC03G06970, OPUNC07G23040, OPUNC05G04910, OPUNC03G25180, OPUNC02G24070, OPUNC09G13180, OPUNC02G02600, OPUNC07G21070, OPUNC08G12660, OPUNC04G14810, OPUNC03G24830, OPUNC03G25490, OPUNC05G19600, OPUNC01G05970, OPUNC03G28750, OPUNC03G31440, OPUNC07G13030, OPUNC03G14270, OPUNC06G09320, OPUNC02G12390,
OPUNC07G20020, OPUNC10G10940, OPUNC05G19070, OPUNC01G37680, OPUNC10G18180, OPUNC04G09040, OPUNC03G34580, OPUNC07G03410, OPUNC06G02770, OPUNC06G01610, OPUNC05G06010, OPUNC02G09300, OPUNC03G06950, OPUNC01G21990, OPUNC05G23200, EPlOPUG00000002808, OPUNC10G01510, OPUNC07G04110, OPUNC05G11140, OPUNC10G05210, OPUNC05G18140, OPUNC03G07060, OPUNC02G16790, OPUNC12G10820, OPUNC02G16720,
OPUNC03G35200, OPUNC04G14290, OPUNC02G35460, OPUNC10G14540, OPUNC06G12790, OPUNC03G34870, OPUNC02G28520, OPUNC05G24220, OPUNC08G13110, OPUNC01G04400, OPUNC01G10720, OPUNC01G25140, OPUNC09G16980, OPUNC08G09120, OPUNC07G00690, OPUNC04G26620, OPUNC05G19580, OPUNC03G37920, OPUNC03G02800, OPUNC10G09450, OPUNC06G09040, OPUNC01G26470, OPUNC05G12470, EPlOPUG00000002912, OPUNC06G25250,
OPUNC12G03820, OPUNC07G13540, OPUNC01G19910, OPUNC02G14530, OPUNC01G25430, OPUNC07G13630, OPUNC12G09260, EPlOPUG00000000433, OPUNC08G05820, OPUNC08G11830, OPUNC05G18770, OPUNC02G02200, OPUNC10G16190, EPlOPUG00000004900, OPUNC08G03370, OPUNC03G26200, OPUNC02G15370, OPUNC07G11990, OPUNC07G15830, OPUNC01G16000, OPUNC05G02840, OPUNC03G13100, OPUNC02G18700, OPUNC10G16080, EPlOPUG00000000714,
OPUNC09G01340, OPUNC10G17860, OPUNC01G26970, OPUNC07G05190, OPUNC04G02270, OPUNC04G14800, OPUNC11G16260, OPUNC03G21970, OPUNC01G03430, OPUNC12G15680, OPUNC02G07180, OPUNC11G13750, OPUNC07G08170, OPUNC08G21210, OPUNC04G06290, OPUNC10G00160, OPUNC06G04280, EPlOPUG00000003258, OPUNC12G14690, OPUNC05G05080, OPUNC02G04510, OPUNC08G19930, OPUNC01G15990, OPUNC11G14780, OPUNC02G05030,
OPUNC12G04530, OPUNC08G15360, OPUNC07G14030, OPUNC01G39880, OPUNC01G30180, OPUNC06G00840, OPUNC05G03720, OPUNC12G05070, OPUNC04G02590, OPUNC01G27750, OPUNC02G24960, OPUNC10G07090, OPUNC08G07470, OPUNC11G15830, OPUNC08G10310, OPUNC05G14210, OPUNC08G06790, OPUNC03G32750, OPUNC05G21670, OPUNC12G11690, OPUNC03G03910, OPUNC03G10090, OPUNC12G17420, OPUNC07G14010, EPlOPUG00000000661,
OPUNC01G41820, OPUNC04G16530, OPUNC07G02820, OPUNC07G02420, OPUNC08G02220, OPUNC05G14970, OPUNC03G21290, OPUNC10G07000, OPUNC07G09690, OPUNC07G21300, OPUNC06G21760, OPUNC02G22050, OPUNC07G18230, OPUNC01G15450, OPUNC03G15180, EPlOPUG00000001758, OPUNC08G13480, OPUNC03G06890, OPUNC11G11410, OPUNC01G02040, OPUNC05G24960, OPUNC09G12110, EPlOPUG00000002924, OPUNC03G27690, OPUNC03G22010,
OPUNC03G27070, OPUNC12G15660, EPlOPUG00000001207, OPUNC03G05870, OPUNC04G14640, OPUNC06G12370, OPUNC11G14540, OPUNC05G09220, OPUNC04G11930, OPUNC07G19170, OPUNC07G00290, OPUNC11G08990, OPUNC04G19160, OPUNC02G05980, OPUNC12G05470, OPUNC01G38850, OPUNC02G25270, OPUNC12G10480, OPUNC06G19860, OPUNC01G03620, OPUNC02G20500, OPUNC10G13270, OPUNC08G03110, OPUNC11G00480, OPUNC03G31830,
OPUNC02G03240, OPUNC06G10600, OPUNC05G22450, OPUNC01G13460, OPUNC06G01510, OPUNC04G10940, EPlOPUG00000003665, OPUNC02G02490, OPUNC10G17430, OPUNC03G11160, OPUNC02G34590, OPUNC08G21790, EPlOPUG00000002462, OPUNC09G00100, OPUNC05G17130, OPUNC06G17310, OPUNC07G08990, OPUNC09G01660, OPUNC11G05310, OPUNC06G24850, OPUNC01G16110, OPUNC01G16680, EPlOPUG00000004377, OPUNC08G03100, OPUNC07G04640,
OPUNC06G21250, OPUNC03G18790, OPUNC01G33450, OPUNC06G01270, OPUNC01G22180, OPUNC04G03630, OPUNC02G34760, OPUNC05G04020, OPUNC11G01130, OPUNC02G28020, OPUNC01G27280, OPUNC06G17440, OPUNC07G01020, OPUNC01G38460, OPUNC09G06490, OPUNC04G20760, OPUNC01G20610, OPUNC03G09530, OPUNC03G07360, EPlOPUG00000004110, GCP2, EPlOPUG00000004966, OPUNC02G15730, OPUNC03G06130, OPUNC11G03180,
OPUNC07G02000, OPUNC01G22950, OPUNC12G17190, OPUNC03G25850, OPUNC05G25810, OPUNC06G25890, OPUNC06G19400, OPUNC06G10670, OPUNC03G09680, OPUNC01G39770, OPUNC03G34050, OPUNC02G25640, OPUNC02G11060, OPUNC01G25360, OPUNC12G11290, OPUNC12G03760, OPUNC05G17190, OPUNC05G19250, OPUNC12G09900, OPUNC01G08820, OPUNC07G05880, OPUNC05G08530, OPUNC06G23320, OPUNC09G13980, OPUNC06G21970,
OPUNC01G08250, OPUNC08G15420, OPUNC01G07620, OPUNC08G07130, OPUNC09G15360, OPUNC01G14870, OPUNC08G02510, OPUNC10G11720, OPUNC02G14830, OPUNC10G11860, OPUNC03G15240, OPUNC01G38520, OPUNC08G00160, OPUNC07G00080, OPUNC08G03970, OPUNC04G01030, OPUNC02G13910, OPUNC09G05230, OPUNC03G29150, OPUNC09G10500, OPUNC02G13770, OPUNC02G11150, OPUNC10G10590, OPUNC07G03150, OPUNC09G07220,
OPUNC01G33330, OPUNC07G06420, OPUNC08G14900, OPUNC04G27590, OPUNC07G06770, OPUNC05G14860, OPUNC06G06440, OPUNC01G07990, OPUNC03G01280, OPUNC07G21660, OPUNC09G10180, OPUNC05G11440, OPUNC01G15530, OPUNC06G22480, OPUNC01G40870, OPUNC02G25220, OPUNC11G16270, OPUNC01G32260, OPUNC07G11670, OPUNC12G08020, EPlOPUG00000001277, OPUNC01G22920, OPUNC11G03240, OPUNC01G28490, OPUNC01G22650,
OPUNC04G08760, OPUNC06G07680, OPUNC11G05870, OPUNC10G00430, OPUNC03G03060, OPUNC02G15010, OPUNC06G04930, OPUNC03G05840, OPUNC07G18620, OPUNC09G14080, OPUNC01G03970, OPUNC06G11280, OPUNC07G17120, OPUNC08G09470, OPUNC08G06040, OPUNC12G17600, OPUNC01G42550, OPUNC02G17990, OPUNC06G14700, OPUNC10G16430, OPUNC03G17150, OPUNC03G24770, OPUNC03G16870, OPUNC01G01530, EPlOPUG00000002310,
OPUNC05G23520, OPUNC02G28460, OPUNC06G23140, OPUNC06G07960, OPUNC09G07250, EPlOPUG00000003048, OPUNC05G25440, OPUNC04G06230, OPUNC01G25520, OPUNC10G00780, OPUNC04G07090, OPUNC04G08630, OPUNC10G11410, OPUNC06G18940, EPlOPUG00000000441, OPUNC05G03610, OPUNC04G14280, OPUNC01G36770, OPUNC06G11290, OPUNC05G21700, OPUNC08G13790, OPUNC08G18590, OPUNC08G10650, EPlOPUG00000003913, OPUNC04G16890,
OPUNC05G23590, OPUNC08G01260, OPUNC01G25320, OPUNC03G15750, OPUNC07G12540, OPUNC03G18090, OPUNC12G14030, OPUNC05G17460, OPUNC04G16390, EPlOPUG00000000445, OPUNC05G04060, OPUNC04G02880, OPUNC11G10010, OPUNC11G15250, OPUNC01G07680, OPUNC01G44520, OPUNC09G12800, OPUNC09G16300, OPUNC03G15420, OPUNC05G10260, OPUNC12G10720, OPUNC02G22520, OPUNC03G03770, OPUNC01G29790, OPUNC10G03800,
OPUNC09G01300, OPUNC02G23160, OPUNC07G20120, OPUNC07G03500, OPUNC01G09010, OPUNC09G07470, OPUNC07G00890, OPUNC02G08000, OPUNC03G04700, OPUNC12G18170, OPUNC01G04730, OPUNC12G17350, OPUNC02G28630, OPUNC09G15490, OPUNC03G05200, OPUNC02G24150, OPUNC07G23460, OPUNC08G11140, OPUNC03G14110, OPUNC09G08490, OPUNC03G13340, OPUNC02G02280, EPlOPUG00000003507, OPUNC03G29800, OPUNC10G08890,
OPUNC11G00120, OPUNC09G14240, OPUNC06G06090, OPUNC04G05810, OPUNC08G21530, OPUNC03G19130, OPUNC01G17040, OPUNC10G12480, OPUNC04G04710, OPUNC05G16520, EPlOPUG00000002132, OPUNC01G38510, OPUNC03G18940, OPUNC02G30750, OPUNC11G05800, OPUNC09G05280, OPUNC01G28920, OPUNC09G07830, OPUNC12G06120, OPUNC04G17060, OPUNC11G02750, OPUNC01G42060, OPUNC10G08400, OPUNC03G26860, OPUNC02G04840,
OPUNC04G27530, OPUNC02G25710, OPUNC10G13730, OPUNC11G04720, OPUNC06G16410, OPUNC02G26520, OPUNC12G13900, OPUNC08G01810, OPUNC01G21810, OPUNC05G08290, OPUNC01G38070, OPUNC02G14390, OPUNC12G07670, OPUNC02G12990, OPUNC02G32190, OPUNC07G17290, OPUNC08G00230, OPUNC01G35050, OPUNC03G31760, EPlOPUG00000000546, OPUNC11G10570, OPUNC08G14570, OPUNC07G05830, OPUNC12G15560, OPUNC01G04410,
OPUNC03G07990, OPUNC01G26010, OPUNC08G20140, OPUNC06G16040, OPUNC12G16840, OPUNC11G02090, OPUNC06G15670, OPUNC07G19750, OPUNC06G23040, OPUNC06G24780, OPUNC12G15670, OPUNC04G07800, OPUNC12G15780, OPUNC12G09730, OPUNC06G10680, OPUNC06G13960, OPUNC03G00630, OPUNC12G11880, OPUNC06G04760, OPUNC06G12430, OPUNC08G05590, OPUNC08G13410, OPUNC03G28830, OPUNC02G34020, OPUNC03G38900,
OPUNC05G18280, OPUNC08G15520, OPUNC10G03910, OPUNC09G05680, OPUNC11G14670, OPUNC01G32270, OPUNC10G12900, OPUNC11G13420, OPUNC08G17820, OPUNC04G27380, OPUNC02G12570, OPUNC04G07140, OPUNC08G20520, OPUNC07G23010, OPUNC05G21070, OPUNC01G30690, OPUNC01G38110, OPUNC09G15350, OPUNC07G02610, OPUNC01G38630, OPUNC07G02730, OPUNC11G13050, OPUNC01G37060, OPUNC09G14670, OPUNC07G06860,
OPUNC05G10030, OPUNC02G31180, EPlOPUG00000000914, OPUNC05G16710, OPUNC09G01900, OPUNC12G17740, OPUNC06G04530, OPUNC07G18900, OPUNC02G32170, PURA, OPUNC07G15090, OPUNC02G31250, OPUNC05G24470, OPUNC08G01310, OPUNC05G13160, OPUNC08G19590, OPUNC01G35540, OPUNC04G14570, OPUNC09G15660, EPlOPUG00000002775, OPUNC04G28210, OPUNC01G04570, OPUNC11G20180, OPUNC12G16570, OPUNC02G18540,
OPUNC10G17220, OPUNC06G22370, OPUNC06G14000, OPUNC02G12730, OPUNC11G04560, OPUNC03G03490, OPUNC01G06390, OPUNC04G27700, OPUNC07G10520, OPUNC05G01850, OPUNC11G05850, OPUNC10G04060, OPUNC09G02890, OPUNC03G28170, EPlOPUG00000001258, OPUNC05G22210, OPUNC11G02840, OPUNC09G08570, OPUNC03G25770, OPUNC07G21880, OPUNC01G31720, OPUNC02G06810, OPUNC02G25080, OPUNC04G02320, OPUNC07G08680,
OPUNC12G02170, OPUNC04G05740, OPUNC07G02670, OPUNC11G08740, OPUNC03G19550, OPUNC12G01130, OPUNC12G02790, OPUNC02G06880, OPUNC05G21600, OPUNC03G37080, OPUNC06G19990, OPUNC04G13250, OPUNC10G12230, OPUNC12G11780, OPUNC02G02850, OPUNC03G31670, OPUNC09G00990, OPUNC02G12660, OPUNC07G22650, OPUNC07G06580, OPUNC01G08740, OPUNC02G14890, OPUNC04G20900, OPUNC02G01620, OPUNC06G08280,
OPUNC09G17630, OPUNC06G04350, EPlOPUG00000003226, OPUNC03G25940, OPUNC10G01820, OPUNC02G32310, OPUNC03G01730, OPUNC06G09050, OPUNC01G15110, OPUNC06G21720, OPUNC04G01770, OPUNC06G08590, OPUNC06G22120, OPUNC05G20910, OPUNC04G10120, OPUNC05G14990, OPUNC10G02990, OPUNC01G19750, OPUNC12G17440, EPlOPUG00000001306, OPUNC04G14140, OPUNC03G34710, OPUNC08G01160, OPUNC11G07210, OPUNC09G11660,
OPUNC11G03190, OPUNC12G00380, OPUNC04G01040, OPUNC01G39200, OPUNC06G05860, OPUNC11G08020, OPUNC04G17010, OPUNC02G07840, OPUNC01G32890, OPUNC04G10970, OPUNC04G04720, OPUNC03G04690, OPUNC05G25470, OPUNC08G07880, OPUNC10G06490, OPUNC07G16850, OPUNC01G44600, OPUNC01G31070, OPUNC11G19280, OPUNC10G07440, OPUNC11G13140, OPUNC11G12560, OPUNC03G36190, OPUNC12G01510, OPUNC05G02410,
OPUNC05G20170, OPUNC06G18880, OPUNC05G10270, OPUNC09G17390, OPUNC01G16020, OPUNC04G14020, OPUNC11G15650, OPUNC05G12840, OPUNC02G14410, OPUNC11G04730, OPUNC05G09050, OPUNC02G18610, OPUNC03G24280, OPUNC01G30280, OPUNC03G15700, OPUNC10G16890, OPUNC06G09630, OPUNC03G27800, OPUNC07G10480, OPUNC03G29400, OPUNC04G24200, OPUNC08G21640, OPUNC07G21120, OPUNC10G14900, OPUNC03G38560,
OPUNC01G09950, OPUNC10G13910, OPUNC06G08300, OPUNC12G07220, OPUNC03G31910, OPUNC11G00840, OPUNC03G00340, OPUNC07G04220, OPUNC04G28160, OPUNC12G16810, OPUNC07G00680, OPUNC07G06610, OPUNC03G01670, OPUNC02G33050, OPUNC03G15200, OPUNC09G14960, OPUNC12G16210, OPUNC12G06970, OPUNC12G03000, OPUNC03G24800, OPUNC02G06450, OPUNC07G22250, OPUNC11G11430, OPUNC03G24120, OPUNC03G06350,
OPUNC03G00540, OPUNC08G00860, OPUNC03G12640, OPUNC04G19560, OPUNC03G08220, OPUNC05G16700, OPUNC05G23060, OPUNC12G09750, OPUNC03G29240, OPUNC02G01090, OPUNC11G02640, OPUNC02G25320, OPUNC05G12240, OPUNC03G12890, OPUNC12G04830, OPUNC05G17080, OPUNC06G16230, OPUNC03G22760, OPUNC02G06180, OPUNC03G07810, OPUNC07G06670, OPUNC01G08700, OPUNC03G37810, OPUNC03G26140, OPUNC06G22600,
OPUNC02G28310, OPUNC05G16950, OPUNC07G11730, OPUNC01G03090, OPUNC04G14060, OPUNC02G10910, OPUNC04G12810, OPUNC06G09910, OPUNC10G07840, OPUNC04G04490, OPUNC09G12510, OPUNC05G18320, OPUNC05G11320, OPUNC03G25640, OPUNC03G11400, OPUNC07G09070, OPUNC07G16820, OPUNC04G24990, OPUNC07G03560, OPUNC04G12820, OPUNC09G06980, OPUNC08G18600, OPUNC07G22450, EPlOPUG00000004300, OPUNC04G14970,
EPlOPUG00000002124, OPUNC05G14820, OPUNC06G24510, OPUNC09G02340, OPUNC02G18510, OPUNC03G07910, OPUNC03G25200, OPUNC10G08350, OPUNC07G04180, OPUNC04G13040, OPUNC03G35960, OPUNC01G20310, OPUNC01G33710, OPUNC07G19850, OPUNC07G07810, OPUNC01G34080, EPlOPUG00000002975, MED4, OPUNC05G19260, OPUNC01G05190, OPUNC07G15170, OPUNC12G03550, OPUNC08G14560, OPUNC02G10010, OPUNC06G01970,
OPUNC11G13730, OPUNC12G02260, OPUNC01G36450, OPUNC09G11010, OPUNC03G12900, OPUNC11G05090, OPUNC08G13270, OPUNC01G12350, OPUNC05G20400, OPUNC08G20230, OPUNC05G09180, OPUNC01G15260, OPUNC01G23950, OPUNC02G30910, OPUNC08G07950, OPUNC03G28450, OPUNC10G12040, OPUNC01G36100, OPUNC03G17220, OPUNC06G12180, OPUNC05G23750, OPUNC08G20940, OPUNC03G09520, OPUNC06G20830, OPUNC04G25020,
OPUNC07G20920, OPUNC11G06110, OPUNC08G11220, OPUNC01G08420, EPlOPUG00000003919, OPUNC12G04070, OPUNC11G02920, OPUNC12G07900, OPUNC03G38150, OPUNC03G26340, OPUNC02G12340, OPUNC01G06050, EPlOPUG00000000746, OPUNC02G17740, OPUNC02G15600, OPUNC09G17230, OPUNC10G16980, OPUNC03G06850, OPUNC10G09950, OPUNC09G02720, OPUNC01G32380, OPUNC04G18560, OPUNC11G02450, OPUNC08G20050, EPlOPUG00000000170,
OPUNC07G00090, OPUNC12G14520, OPUNC04G15570, OPUNC06G07010, OPUNC05G18820, OPUNC01G34570, EPlOPUG00000000680, OPUNC02G25680, OPUNC05G02390, OPUNC12G18020, OPUNC08G14070, OPUNC02G31550, OPUNC04G05150, OPUNC04G17200, OPUNC11G17570, OPUNC01G04980, OPUNC10G08460, OPUNC09G06210, OPUNC08G15720, OPUNC01G31010, OPUNC01G01020, EPlOPUG00000004245, OPUNC07G02640, OPUNC06G14510, EPlOPUG00000001515,
OPUNC05G24250, EPlOPUG00000002002, OPUNC08G18650, OPUNC09G13630, OPUNC04G04980, OPUNC08G04330, OPUNC06G16490, OPUNC02G02840, OPUNC11G00750, OPUNC03G30910, OPUNC01G39370, OPUNC04G05800, OPUNC03G02060, OPUNC04G25050, OPUNC05G04410, OPUNC05G14770, OPUNC01G23020, OPUNC01G07500, OPUNC08G10280, OPUNC01G28000, OPUNC08G20700, OPUNC02G01210, OPUNC02G13310, OPUNC03G13400, OPUNC09G15180,
OPUNC12G04950, OPUNC12G12090, OPUNC05G06720, OPUNC04G23030, OPUNC03G28440, OPUNC11G04130, OPUNC04G22770, OPUNC04G06960, OPUNC01G09760, OPUNC02G01280, OPUNC01G41610, OPUNC01G22190, OPUNC01G35390, OPUNC04G19150, OPUNC08G02570, OPUNC03G28330, OPUNC04G15750, OPUNC11G06320, OPUNC09G00630, OPUNC12G14210, OPUNC12G15580, OPUNC11G16310, OPUNC01G18840, OPUNC04G15100, OPUNC11G06070,
OPUNC11G10950, OPUNC05G18620, OPUNC03G12360, OPUNC12G16750, OPUNC02G35370, OPUNC11G07760, OPUNC05G08400, EPlOPUG00000004923, OPUNC04G08910, OPUNC03G13770, EPlOPUG00000002391, OPUNC12G11870, OPUNC10G16950, OPUNC03G37050, OPUNC09G00380, OPUNC02G19160, OPUNC01G28950, OPUNC01G40270, OPUNC03G33230, OPUNC05G07660, OPUNC12G04890, OPUNC12G02010, OPUNC04G08200, OPUNC03G17090, OPUNC09G06840,
OPUNC07G18060, OPUNC03G07660, OPUNC02G03850, EPlOPUG00000001087, OPUNC02G15320, OPUNC11G19400, OPUNC04G10490, OPUNC09G07330, OPUNC05G05920, OPUNC02G02420, OPUNC06G18930, OPUNC01G40700, OPUNC08G21270, OPUNC02G10370, OPUNC02G04170, OPUNC04G11410, OPUNC07G09450, OPUNC01G38240, OPUNC08G01970, OPUNC07G22640, OPUNC10G17920, NBP35, OPUNC01G32230, OPUNC05G25800, OPUNC02G06690,
OPUNC10G04740, OPUNC01G10500, OPUNC03G06260, OPUNC06G01630, OPUNC03G17380, OPUNC01G15830, OPUNC05G08900, OPUNC12G17030, OPUNC07G16970, OPUNC07G06600, OPUNC02G03380, OPUNC09G09290, OPUNC09G06060, OPUNC06G20980, OPUNC01G42180, LSM5, OPUNC01G17590, OPUNC07G18740, OPUNC07G10010, OPUNC06G18370, OPUNC02G14650, OPUNC01G43060, OPUNC08G03730, OPUNC01G08690, OPUNC07G25640,
OPUNC10G14340, OPUNC04G27350, OPUNC07G05840, OPUNC05G17050, OPUNC04G03980, OPUNC05G25480, OPUNC11G07550, OPUNC12G03640, EPlOPUG00000001106, EPlOPUG00000004172, OPUNC12G13940, OPUNC03G14630, OPUNC02G15380, OPUNC06G08870, OPUNC12G11090, OPUNC03G24300, OPUNC01G17070, OPUNC05G20970, OPUNC02G32850, OPUNC04G27640, OPUNC01G04100, OPUNC10G03170, OPUNC03G36740, OPUNC07G15370, OPUNC06G08110,
OPUNC08G05160, OPUNC01G04840, OPUNC10G09030, OPUNC09G04930, OPUNC01G11520, OPUNC03G24560, OPUNC12G03610, OPUNC04G23500, OPUNC02G00120, OPUNC07G18400, OPUNC01G20180, OPUNC09G12190, OPUNC03G25340, OPUNC03G05520, OPUNC12G08580, OPUNC03G36930, OPUNC08G16420, OPUNC05G22430, OPUNC11G15990, OPUNC11G09900, OPUNC04G22510, OPUNC02G10500, OPUNC08G08380, OPUNC06G20680, OPUNC02G23450,
OPUNC01G02880, OPUNC09G04300, OPUNC06G18750, OPUNC05G01440, OPUNC02G26320, OPUNC02G35630, OPUNC03G03810, OPUNC08G21460, OPUNC10G17750, OPUNC04G02290, OPUNC07G02150, OPUNC03G11640, OPUNC11G17450, OPUNC08G09980, OPUNC06G06770, OPUNC04G27060, OPUNC12G15190, OPUNC12G04320, OPUNC09G07020, OPUNC10G13350, OPUNC12G07880, OPUNC03G14260, OPUNC04G13710, OPUNC07G16780, OPUNC03G07640,
OPUNC06G23390, OPUNC03G26160, OPUNC09G09880, OPUNC06G23850, OPUNC02G23180, OPUNC06G08020, OPUNC04G12930, OPUNC07G01940, OPUNC01G43480, OPUNC10G14080, OPUNC05G17690, OPUNC03G12670, OPUNC11G11540, OPUNC04G11680, OPUNC01G21140, OPUNC03G16340, OPUNC10G10470, OPUNC02G07120, EPlOPUG00000004846, OPUNC09G12650, OPUNC05G06430, OPUNC08G20990, OPUNC02G28120, OPUNC01G37770, OPUNC01G35480,
OPUNC10G11270, OPUNC03G20590, OPUNC03G01770, OPUNC05G12930, OPUNC05G24460, OPUNC07G19070, OPUNC08G10340, OPUNC08G13280, OPUNC11G19570, OPUNC01G34760, EPlOPUG00000000905, OPUNC08G17520, OPUNC02G16430, OPUNC09G13560, OPUNC12G04150, OPUNC07G03110, OPUNC08G04630, OPUNC03G33460, OPUNC01G26950, OPUNC11G03170, OPUNC09G12200, OPUNC01G13540, OPUNC02G28430, OPUNC11G03150, OPUNC02G00740,
OPUNC03G36470, OPUNC05G05410, OPUNC11G14730, OPUNC06G07850, OPUNC03G12090, OPUNC01G07030, OPUNC05G20670, OPUNC08G06350, OPUNC11G03440, OPUNC03G16430, OPUNC12G08640, OPUNC10G14530, OPUNC08G08310, EPlOPUG00000002810, OPUNC02G23620, OPUNC03G02480, OPUNC12G02800, OPUNC01G39490, OPUNC10G03710, OPUNC01G16730, OPUNC07G12430, OPUNC05G23430, OPUNC09G12830, OPUNC01G38230, OPUNC02G22250,
OPUNC12G17130, OPUNC11G02910, OPUNC07G01250, OPUNC04G02210, EPlOPUG00000003863, OPUNC07G20620, OPUNC05G12310, EPlOPUG00000004963, OPUNC07G15440, EPlOPUG00000004523, EPlOPUG00000000667, EPlOPUG00000004026, OPUNC07G21410, OPUNC05G17260, OPUNC08G06830, OPUNC10G16000, OPUNC06G05240, EPlOPUG00000000824, OPUNC07G20040, OPUNC10G10510, OPUNC08G12790, OPUNC06G21370, OPUNC02G19950, OPUNC02G20650, OPUNC04G06360,
OPUNC04G18470, OPUNC02G33120, OPUNC03G11030, OPUNC04G25580, OPUNC06G15270, OPUNC07G09910, OPUNC10G00940, OPUNC06G17240, OPUNC07G23320, OPUNC07G15000, OPUNC07G21170, OPUNC04G11780, OPUNC01G42260, OPUNC10G09330, OPUNC03G05160, OPUNC11G08290, OPUNC02G33720, OPUNC03G18290, OPUNC07G00870, OPUNC07G14510, OPUNC12G04630, OPUNC05G18390, OPUNC08G17270, OPUNC04G16560, OPUNC12G09190,
OPUNC01G28030, OPUNC01G39440, OPUNC03G01490, OPUNC07G03060, OPUNC03G17350, OPUNC01G08660, OPUNC12G15480, OPUNC12G11070, OPUNC03G36710, OPUNC01G44670, OPUNC03G08400, OPUNC01G37460, OPUNC03G27190, OPUNC03G02290, OPUNC02G05730, OPUNC06G11710, OPUNC01G06910, OPUNC11G08970, OPUNC06G09400, OPUNC01G24570, OPUNC05G07070, OPUNC10G08370, OPUNC01G44550, OPUNC02G31480, OPUNC03G18270

Regulon: OPUNC08G21890 targets
